D-ribose degradation in Pseudomonas duriflava

Class: Carbohydrate metabolism. Proteins placed by automatic annotation (unreviewed entries).

Sub-pathway: D-ribose 5-phosphate from beta-D-ribopyranose
Step 1 of 2: D-ribose pyranase (EC 5.4.99.62). Genes: rbsD (IQ22_03298, A0A562Q743)
  beta-D-ribopyranose = beta-D-ribofuranose [RHEA:25432]
Step 2 of 2: ribokinase (EC 2.7.1.15). Genes: rbsK (IQ22_03297, A0A562Q711)
  D-ribose + ATP = D-ribose 5-phosphate + ADP + H(+) [RHEA:13697]
